GMP biosynthesis in Fundidesulfovibrio magnetotacticus

Class: Purine metabolism. Proteins placed by automatic annotation (unreviewed entries).

Sub-pathway: GMP from XMP (L-Gln route)
Step 1 of 1: GMP synthase (glutamine-hydrolyzing) (EC 6.3.5.2). Genes: guaA_2 (NNJEOMEG_02105, A0A6V8LNT8)
  XMP + L-glutamine + ATP + H2O = GMP + L-glutamate + AMP + diphosphate + 2 H(+) [RHEA:11680]
